Organism: Rattus norvegicus (translated from human by orthology)

Regulation collected from pathway and interaction resources:
1. Phosphorylation at Ser346 by Gsk3b [HPRD, PhosphoSite, REACH, SIGNOR, Sparser; PMID 18604201, 20350291]; Gsk3b [SIGNOR; PMID 18604201]
2. Phosphorylation at Ser368 by [this gene product] [HPRD, PhosphoSite]; Prkca [HPRD, PhosphoSite]
3. Phosphorylation at Thr566 by Pdpk1 [SIGNOR; PMID 11964154]
4. Phosphorylation at Thr710 by Eef1a1 [PhosphoSite, SIGNOR; PMID 21806543]; Eef1a1l2 [PhosphoSite, SIGNOR; PMID 21806543]; Eef1a1l1 [PhosphoSite, SIGNOR; PMID 21806543]; A6HRG9 [PhosphoSite, SIGNOR; PMID 21806543]; Rictor [PhosphoSite, SIGNOR; PMID 21806543]; Prr5 [PhosphoSite, SIGNOR; PMID 21806543]; Mlst8 [PhosphoSite, SIGNOR; PMID 21806543]; Mtor [PhosphoSite, SIGNOR; PMID 21806543]
5. Phosphorylation at Ser729 by [this gene product] [BEL-Large-Corpus, HPRD, KEA, PhosphoSite, RLIMS-P, Reactome, SIGNOR, phosphoELM; PMID 16810323, 18691976, 10945988, 11062054, 11964154, 12640464, 15212693, 15886222, 19512879]; [this gene product] [SIGNOR; PMID 11964154]; Mtor [PhosphoSite, REACH, Sparser; PMID 26893192]

Target: Prkce
Identifier: P09216
Protein name: Protein kinase C epsilon type